Organism: Chlamydomonas reinhardtii
Source: MapMan bin assignment (PLAZA 5.0)

Genes assigned to this bin (5):
CHLRE_03g200250v5, CHLRE_03g149250v5, CHLRE_09g405150v5, CHLRE_06g272050v5, CHLRE_06g292450v5

MapMan bin: Enzyme classification > EC_5 isomerases > EC_5.4 intramolecular transferase
Identifier: 50.5.4
Parent bin: Enzyme classification > EC_5 isomerases
